One subsystem of EMBL GEMs Sporanaerobacter acetigenes DSM 13106, a genome-scale metabolic model of Sporanaerobacter acetigenes DSM 13106: 18 reactions and 11 genes.
The model file names no subsystems; reactions are grouped by the subsystem or pathway that their identifiers have in BiGG, VMH, KEGG or MetaCyc, so a group may be only a fragment of its pathway.

1. Aminopeptidase (pro-gly)
   H2O + L-Prolinylglycine => Glycine + L-Proline  (cytosol)
   Genes: WP_072743941.1 or WP_084604192.1

2. Proline dehydrogenase, EC 1.5.99.8
   FAD + L-Proline => 1-Pyrroline-5-carboxylate + FADH2 + H+  (cytosol)

3. 1-pyrroline-5-carboxylate dehydrogenase, EC 1.5.1.12
   1-Pyrroline-5-carboxylate + 2 H2O + NAD+ => L-Glutamate + H+ + NADH  (cytosol)
   Genes: WP_072744191.1

4. N-acetylglutamate synthase, EC 2.3.1.1
   Acetyl-CoA + L-Glutamate => N-Acetyl-L-glutamate + CoA + H+  (cytosol)
   Genes: WP_072742613.1

5. 2-keto-4-methylthiobutyrate transamination, EC 2.6.1.5, 2.6.1.57
   L-Glutamate + 2-keto-4-methylthiobutyrate => 2-Oxoglutarate + L-Methionine  (cytosol)
   Genes: WP_072744761.1

6. Putrescine Transaminase, EC 2.6.1.82
   2-Oxoglutarate + Putrescine => 4-Aminobutanal + L-Glutamate  (cytosol)

7. Aminobutyraldehyde dehydrogenase, EC 1.2.1.3
   4-Aminobutanal + H2O + NAD+ => 4-Aminobutanoate + 2 H+ + NADH  (cytosol)
   Genes: WP_072745156.1

8. Pyrroline-5-carboxylate reductase, EC 1.5.1.2
   1-Pyrroline-5-carboxylate + 2 H+ + NADPH => NADP+ + L-Proline  (cytosol)
   Genes: WP_072742822.1

9. Pyrroline-5-carboxylate reductase(nadh), EC 1.5.99.8
   1-Pyrroline-5-carboxylate + 2 H+ + NADH => NAD+ + L-Proline  (cytosol)
   Genes: WP_072742822.1

10. Arginine decarboxylase, EC 4.1.1.19
   L-Arginine + H+ => Agmatine + CO2  (cytosol)
   Genes: WP_072743623.1

11. Agmatinase, EC 3.5.3.11
   Agmatine + H2O => Putrescine + Urea  (cytosol)
   Genes: WP_072743569.1

12. L-glutamate 5-semialdehyde dehydratase (spontaneous)
   L-Glutamate 5-semialdehyde => 1-Pyrroline-5-carboxylate + H+ + H2O  (cytosol)
   Genes: none (spontaneous)

13. 5-methylthioribose kinase, EC 2.7.1.100
   5-Methylthio-D-ribose + ATP => ADP + H+ + 5-Methylthio-5-deoxy-D-ribose 1-phosphate  (cytosol)

14. 5-methylthioribose-1-phosphate isomerase, EC 5.3.1.23
   5-Methylthio-5-deoxy-D-ribose 1-phosphate <=> 5-Methylthio-5-deoxy-D-ribulose 1-phosphate  (cytosol)
   Genes: WP_072742890.1

15. 5-Methylthio-5-deoxy-D-ribulose 1-phosphate dehydratase, EC 4.2.1.109
   5-Methylthio-5-deoxy-D-ribulose 1-phosphate => H2O + 2,3-diketo-5-methylthio-1-phosphopentane  (cytosol)

16. 2,3-diketo-5-methylthio-1-phosphopentane degradation reaction
   H2O + O2 + 2,3-diketo-5-methylthio-1-phosphopentane => Formate + 2 H+ + Phosphate + 2-keto-4-methylthiobutyrate  (cytosol)

17. Ornithine carbamoyltransferase, EC 2.1.3.3
   Carbamoyl phosphate + Ornithine <=> L-Citrulline + H+ + Phosphate  (cytosol)
   Genes: WP_072743326.1

18. Ornithine Decarboxylase, EC 4.1.1.17
   H+ + Ornithine => CO2 + Putrescine  (cytosol)
   Genes: WP_072743623.1

Subsystem: Arginine and proline metabolism